5-phospho-alpha-D-ribose 1-diphosphate biosynthesis in Bifidobacterium moukalabense DSM 27321

Class: Metabolic intermediate biosynthesis. Proteins placed by automatic annotation (unreviewed entries).

Sub-pathway: 5-phospho-alpha-D-ribose 1-diphosphate from D-ribose 5-phosphate (route I)
Step 1 of 1: ribose-phosphate diphosphokinase (EC 2.7.6.1). Genes: prs (BMOU_1153, W4NAF8)
  D-ribose 5-phosphate + ATP = 5-phospho-alpha-D-ribose 1-diphosphate + AMP + H(+) [RHEA:15609]
